DTTP biosynthesis in Mesocricetibacter intestinalis

Class: Pyrimidine metabolism. Proteins placed by automatic annotation (unreviewed entries).

Member: thymidylate synthase (EC 2.1.1.45). Genes: thyA (EDC45_1131, A0A4R6VBZ9)
  dUMP + (6R)-5,10-methylene-5,6,7,8-tetrahydrofolate = 7,8-dihydrofolate + dTMP [RHEA:12104]
